Pathway: Amino sugar and nucleotide sugar metabolism - Streptococcus lactarius
KEGG pathway slat00520
Organism: Streptococcus lactarius (Prokaryotes > Bacteria > Bacilli > Streptococcus)
Genes are placed on KEGG's reference pathway by orthology. The organism may not use every step.
Class: Metabolism > Glycan biosynthesis and metabolism

UDP-MurNAc biosynthesis, Fru-6P => UDP-MurNAc (module M00995, complete in this genome):
(1) D-Fructose 6-phosphate => D-Glucosamine 6-phosphate. L-Glutamine + D-Fructose 6-phosphate <=> L-Glutamate + D-Glucosamine 6-phosphate (R00768, EC 2.6.1.16). Catalysed by glutamine---fructose-6-phosphate transaminase (isomerizing): glmS (J4854_01455).
(2) D-Glucosamine 6-phosphate <=> alpha-D-Glucosamine 1-phosphate. alpha-D-Glucosamine 1-phosphate <=> D-Glucosamine 6-phosphate (R02060, EC 5.4.2.10). Catalysed by phosphoglucosamine mutase: J4854_03945.
(3) alpha-D-Glucosamine 1-phosphate => N-Acetyl-alpha-D-glucosamine 1-phosphate. Acetyl-CoA + alpha-D-Glucosamine 1-phosphate <=> CoA + N-Acetyl-alpha-D-glucosamine 1-phosphate (R05332, EC 2.3.1.157). Catalysed by bifunctional UDP-N-acetylglucosamine pyrophosphorylase / glucosamine-1-phosphate N-acetyltransferase: glmU (J4854_03530).
(4) N-Acetyl-alpha-D-glucosamine 1-phosphate => UDP-N-acetyl-alpha-D-glucosamine. UTP + N-Acetyl-alpha-D-glucosamine 1-phosphate <=> Diphosphate + UDP-N-acetyl-alpha-D-glucosamine (R00416, EC 2.7.7.23). Catalysed by bifunctional UDP-N-acetylglucosamine pyrophosphorylase / glucosamine-1-phosphate N-acetyltransferase: glmU.
(5) UDP-N-acetyl-alpha-D-glucosamine => UDP-N-acetyl-3-(1-carboxyvinyl)-D-glucosamine. Phosphoenolpyruvate + UDP-N-acetyl-alpha-D-glucosamine <=> UDP-N-acetyl-3-(1-carboxyvinyl)-D-glucosamine + Orthophosphate (R00660, EC 2.5.1.7). Catalysed by UDP-N-acetylglucosamine 1-carboxyvinyltransferase: murA (J4854_03885), J4854_04685, J4854_06515.
(6) UDP-N-acetyl-3-(1-carboxyvinyl)-D-glucosamine => UDP-N-acetylmuramate. UDP-N-acetylmuramate + NAD+ <=> UDP-N-acetyl-3-(1-carboxyvinyl)-D-glucosamine + NADH + H+ (R03191, EC 1.3.1.98). Catalysed by UDP-N-acetylmuramate dehydrogenase: murB (J4854_06725). Alternatively: UDP-N-acetylmuramate + NADP+ <=> UDP-N-acetyl-3-(1-carboxyvinyl)-D-glucosamine + NADPH + H+ (R03192, EC 1.3.1.98). Catalysed by UDP-N-acetylmuramate dehydrogenase: murB.

UDP-Glc biosynthesis, Glc => UDP-Glc (module M00549, complete in this genome):
(1) alpha-D-Glucose => alpha-D-Glucose 6-phosphate. ATP + alpha-D-Glucose <=> ADP + alpha-D-Glucose 6-phosphate (R01786, EC 2.7.1.2). Catalysed by glucokinase: J4854_06100.
(2) alpha-D-Glucose 6-phosphate <=> D-Glucose 1-phosphate. D-Glucose 1-phosphate <=> alpha-D-Glucose 6-phosphate (R00959, EC 5.4.2.2). Catalysed by phosphoglucomutase: J4854_05625, J4854_08740.
(3) D-Glucose 1-phosphate <=> UDP-glucose. UTP + D-Glucose 1-phosphate <=> Diphosphate + UDP-glucose (R00289, EC 2.7.7.9). Catalysed by UTP--glucose-1-phosphate uridylyltransferase: galU (J4854_09605).

UDP-Gal biosynthesis, Gal => UDP-Gal (module M00554, complete in this genome):
(1) alpha-D-Galactose => alpha-D-Galactose 1-phosphate. ATP + alpha-D-Galactose <=> ADP + alpha-D-Galactose 1-phosphate (R01092, EC 2.7.1.6). Catalysed by galactokinase: J4854_06920.
(2) alpha-D-Galactose 1-phosphate <=> UDP-alpha-D-galactose. UDP-glucose + alpha-D-Galactose 1-phosphate <=> D-Glucose 1-phosphate + UDP-alpha-D-galactose (R00955, EC 2.7.7.12). Catalysed by UDPglucose--hexose-1-phosphate uridylyltransferase: galT (J4854_06915).

UDP-Galf biosynthesis, UDP-Glc => UDP-Galf (module M01004, complete in this genome):
(1) UDP-glucose <=> UDP-alpha-D-galactose (R00291, EC 5.1.3.2). Catalysed by UDP-glucose 4-epimerase: galE (J4854_06910).
(2) UDP-alpha-D-galactose <=> UDP-alpha-D-galactofuranose (R00505, EC 5.4.99.9). Catalysed by UDP-galactopyranose mutase: glf (J4854_09825).

Further reactions:
  D-Fructose 6-phosphate <=> D-Mannose 6-phosphate. D-Mannose 6-phosphate <=> D-Fructose 6-phosphate (R00772, EC 5.3.1.8). Catalysed by mannose-6-phosphate isomerase: manA (J4854_08510).
  D-Glucosamine 6-phosphate => D-Fructose 6-phosphate. D-Glucosamine 6-phosphate + H2O <=> D-Fructose 6-phosphate + Ammonia (R00765, EC 3.5.99.6). Catalysed by glucosamine-6-phosphate deaminase: J4854_03740.
  UDP-N-acetyl-alpha-D-glucosamine <=> UDP-N-acetyl-D-mannosamine (R00420, EC 5.1.3.14). Catalysed by UDP-N-acetylglucosamine 2-epimerase (non-hydrolysing): wecB (J4854_01105).
  N-Acetyl-D-mannosamine 6-phosphate <=> N-Acetyl-D-glucosamine 6-phosphate. N-Acetyl-D-glucosamine 6-phosphate <=> N-Acetyl-D-mannosamine 6-phosphate (R02087, EC 5.1.3.9). Catalysed by N-acylglucosamine-6-phosphate 2-epimerase: J4854_00515.
  N-Acetyl-D-glucosamine 6-phosphate => D-Glucosamine 6-phosphate. N-Acetyl-D-glucosamine 6-phosphate + H2O <=> D-Glucosamine 6-phosphate + Acetate (R02059, EC 3.5.1.25). Catalysed by N-acetylglucosamine-6-phosphate deacetylase: nagA (J4854_02470).
  Chitobiose => N-Acetyl-D-glucosamine. Chitobiose + H2O <=> 2 N-Acetyl-D-glucosamine (R00022, EC 3.2.1.52). Catalysed by beta-N-acetylhexosaminidase: J4854_06925; hexosaminidase: J4854_01980.
  alpha-D-Glucose 6-phosphate <=> beta-D-Fructose 6-phosphate (R02740, EC 5.3.1.9). Catalysed by glucose-6-phosphate isomerase: J4854_09655.
  alpha-D-Glucose 6-phosphate <=> D-Fructose 6-phosphate (R13199, EC 5.3.1.9). Catalysed by glucose-6-phosphate isomerase: J4854_09655.
  D-Glucose 1-phosphate <=> ADP-glucose. ATP + D-Glucose 1-phosphate <=> Diphosphate + ADP-glucose (R00948, EC 2.7.7.27). Catalysed by glucose-1-phosphate adenylyltransferase: J4854_03820, glgD (J4854_03825), glgD (J4854_08745), J4854_08750.
  D-Glucose 1-phosphate => dTDP-glucose. dTTP + D-Glucose 1-phosphate <=> Diphosphate + dTDP-glucose (R02328, EC 2.7.7.24). Catalysed by glucose-1-phosphate thymidylyltransferase: rfbA (J4854_06995).
  UDP-L-arabinose <=> UDP-L-arabinofuranose (R09009, EC 5.4.99.9). Catalysed by UDP-galactopyranose mutase: glf.
  D-Mannose => D-Mannose 6-phosphate. Protein N(pi)-phospho-L-histidine + D-Mannose <=> Protein histidine + D-Mannose 6-phosphate (R02630, EC 2.7.1.191). Catalysed by mannose PTS system EIIA component: J4854_00400; mannose PTS system EIIC component: J4854_00390, J4854_02365; mannose PTS system EIID component: J4854_00395, J4854_02360.
  D-Fructose => D-Fructose 6-phosphate. ATP + D-Fructose <=> ADP + D-Fructose 6-phosphate (R00760, EC 2.7.1.4). Catalysed by fructokinase: J4854_08550.

Modules complete in this genome:
  UDP-Glc biosynthesis, Glc => UDP-Glc (M00549)
  UDP-Gal biosynthesis, Gal => UDP-Gal (M00554)
  UDP-GlcNAc biosynthesis, prokaryotes, Fru-6P => UDP-GlcNAc (M00909)
  UDP-MurNAc biosynthesis, Fru-6P => UDP-MurNAc (M00995)
  UDP-Galf biosynthesis, UDP-Glc => UDP-Galf (M01004)
